UMP biosynthesis via de novo pathway in Pythium oligandrum

Class: Pyrimidine metabolism. Proteins placed by automatic annotation (unreviewed entries).

Sub-pathway: (S)-dihydroorotate from bicarbonate
Step 2 of 3: aspartate carbamoyltransferase (EC 2.1.3.2). Genes: Poli38472_004100 (A0A8K1CPG4)
  carbamoyl phosphate + L-aspartate = N-carbamoyl-L-aspartate + phosphate + H(+) [RHEA:20013]
Step 3 of 3: dihydroorotase (EC 3.5.2.3). Genes: Poli38472_012786 (A0A8K1CF02)
  (S)-dihydroorotate + H2O = N-carbamoyl-L-aspartate + H(+) [RHEA:24296]

Sub-pathway: orotate from (S)-dihydroorotate (quinone route)
Step 1 of 1: dihydroorotate dehydrogenase (quinone) (EC 1.3.5.2). Genes: Poli38472_003039 (A0A8K1C5T7)
  (S)-dihydroorotate + a quinone = orotate + a quinol [RHEA:30187]

Sub-pathway: UMP from orotate
Step 2 of 2: orotidine-5'-phosphate decarboxylase (EC 4.1.1.23). Genes: Poli38472_001624 (A0A8K1CV14)
  orotidine 5'-phosphate + H(+) = UMP + CO2 [RHEA:11596]
